KBase model GCF_000007305.1: Fatty Acid Degradation
Organism: Pyrococcus furiosus DSM 3638
4 reactions.
The model file names no subsystems; reactions are grouped by the subsystem or pathway that their identifiers have in BiGG, VMH, KEGG or MetaCyc, so a group may be only a fragment of its pathway.

1. Acetyl-CoA:acetyl-CoA C-acetyltransferase (rxn00178_c0), EC 2.3.1.9
   2 Acetyl-CoA → CoA + Acetoacetyl-CoA  (cytosol)
   KEGG R00238

2. Fatty acid oxidation (double bond on odd num. carbon), peroxisomal (rxn09467_c0)
   8 NADH + 9 Acetyl-CoA + 7 H2O2 + 9 H+ → 8 H2O + 8 NAD + 7 O2 + 8 CoA + Octadecenoyl-CoA  (cytosol)

3. Fatty acid oxidation (double bond on odd num. carbon), peroxisomal (rxn09469_c0)
   7 NADH + 8 Acetyl-CoA + 6 H2O2 + 8 H+ → 7 H2O + 7 NAD + 6 O2 + 7 CoA + Hexadecenoyl-CoA  (cytosol)

4. Fatty acid oxidation (double bond on odd num. carbon), peroxisomal (rxn09471_c0)
   6 NADH + 7 Acetyl-CoA + 5 H2O2 + 7 H+ → 6 H2O + 6 NAD + 5 O2 + 6 CoA + Tetradecenoyl-CoA  (cytosol)